Organism: Zea mays Oh7B
Source: MaizeGDB_E2P2_Oh7B E2P2 pathway table (computationally predicted pathway/genome database)

Steps:
1. benzyl alcohol + benzoyl-CoA => benzyl benzoate + coenzyme A (EC 2.3.1.196)
   enzyme: benzyl alcohol O-benzoyltransferase, encoded by Zm00038ab026540, Zm00038ab026960, Zm00038ab027070, Zm00038ab045690, Zm00038ab091270, Zm00038ab115340, Zm00038ab169940, Zm00038ab178770, Zm00038ab231860, Zm00038ab283440, Zm00038ab395340, Zm00038ab403810, Zm00038ab403850

Genes (13): Zm00038ab026540, Zm00038ab026960, Zm00038ab027070, Zm00038ab045690, Zm00038ab091270, Zm00038ab115340, Zm00038ab169940, Zm00038ab178770, Zm00038ab231860, Zm00038ab283440, Zm00038ab395340, Zm00038ab403810, Zm00038ab403850

This is the pathway benzoate biosynthesis I (CoA-dependent, β-oxidative)

Identifier: PWY-6443
Synonyms: benzoic acid biosynthesis
Pathway class: Benzoate Biosynthesis
Linked pathways: L-phenylalanine -> L-phenylalanine biosynthesis II

Summary (from the reference record of this pathway):
General Background Benzoic acid, derived from phenylalanine, is a precuror to several important benzenoid compounds, including floral scent constituents, such as phenylethylbenzoate, benzylbenzoate methylbenzoate [PMID 15286288, 12884048, 12226525, 12361714]; the defense signaling compounds salicylic acid (SA) and its derivatives [PMID 19400653, 19820324], and a number of pharmacologically active compounds, such as taxol [PMID 11095755] (rev in [PMID 16600669]). An important step in the creation of benzoic acid is the cleavage of two carbon atoms from the 3-carbon side-chain present on trans-cinnamic acid. At least three different chain-shortening routes have been proposed in plants [PMID 15286288] and there is evidence that a subset of the different pathways may operate in individual species, and may differentially contribute to benzoic acid biosynthesis within each species. For example, Petunia x hybrida has at least two pathways present (this pathway and benzoate biosynthesis II (CoA-independent, non-β-oxidative)), whereas cucumber (Cucumis sativus) and Nicotiana attenuata seem to lack the benzoate biosynthesis II (CoA-independent, non-β-oxidative) variant [PMID 11219576] and Hypericum androsaemum relies on a third pathway (benzoate biosynthesis III (CoA-dependent, non-β-oxidative)) that incorporates elements of the other two variants. A greater understanding of the metabolic pathways involved in benzoic acid biosynthesis may contribute to genetic engineering efforts aimed at altering floral scents, modifying SA-based defense responses, and increasing the production of pharmaceutically important compounds [PMID 17234289, 17511599]. Although benzoate biosynthesis has been primarily studied in plants, there is evidence that Streptomyces maritimus bacteria make benzoyl-CoA using the early steps in the benzoate biosynthesis I (CoA-dependent, β-oxidative) pathway [PMID 12502351]. About This Pathway Following the initial activation of trans-cinnamic acid with CoA, the next three steps of this pathway are expected to share similarities with the β-oxidation process involved in fatty acid metabolism. These reactions, from (E)-cinnamoyl-CoA to benzoyl-CoA will likely require the sequential activities of an enoyl-CoA hydratase, a dehydrogenase, and a thiolase [PMID 15286288]. Benzoyl-CoA can then be used to produce benzoate through at least two different routes. In petunia, the BPBT enzyme that catalyzes the formation of the volatile intermediate benzylbenzoate has been characterized [PMID 17194766, 15286288]. Benzylbenzoate can be used to produce benzoate through the activity of an esterase. Alternatively, a thioesterase may perform the conversion from benzoyl-CoA to benzoate in one step. Although many of the enzymes that are predicted to participate in this pathway have not yet been cloned or characterized in plants, radiotracer studies provide strong evidence for some of the early [PMID 11219576] and later steps in the pathway [PMID 11219576, 19659733]. The identification of two enzymes from petunia that work late in the pathway provide additional support [PMID 15286288, 19659733]. Given the importance of the many compounds that can be derived from benzoic acid, it is not surprising that the biosynthesis of benzoate is regulated [PMID 11219576], for example, by changes in the level of transcript expression for the BPBT and KAT1 enzymes [PMID 15286288, 19659733].
